Pathway: Alanine, aspartate and glutamate metabolism - Pyrobaculum arsenaticum
KEGG pathway pas00250
Organism: Pyrobaculum arsenaticum (Prokaryotes > Archaea > Thermoproteota > Pyrobaculum)
The steps and any description are KEGG's general ones. This genome's genes are matched to them by orthology.
Class: Metabolism > Amino acid metabolism

[Reactions]
- 4-Aminobutanoate <=> Succinate semialdehyde. 4-Aminobutanoate + 2-Oxoglutarate <=> Succinate semialdehyde + L-Glutamate (R01648, EC 2.6.1.19). Catalysed by 4-aminobutyrate aminotransferase: Pars_0176.
- L-Glutamate <=> Ammonia + 2-Oxoglutarate. L-Glutamate + NAD+ + H2O <=> 2-Oxoglutarate + Ammonia + NADH + H+ (R00243, EC 1.4.1.2). Catalysed by glutamate dehydrogenase: Pars_1871.
- L-Glutamate <=> Ammonia + 2-Oxoglutarate. L-Glutamate + NADP+ + H2O <=> 2-Oxoglutarate + Ammonia + NADPH + H+ (R00248, EC 1.4.1.13). Catalysed by glutamate synthase (NADPH) small chain: Pars_1365.
- L-Glutamine + 2-Oxoglutarate => L-Glutamate. 2 L-Glutamate + NADP+ <=> L-Glutamine + 2-Oxoglutarate + NADPH + H+ (R00114, EC 1.4.1.13). Catalysed by glutamate synthase (NADPH) small chain: Pars_1365.
- L-Glutamate => L-Glutamine. ATP + L-Glutamate + Ammonia <=> ADP + Orthophosphate + L-Glutamine (R00253, EC 6.3.1.2). Catalysed by glutamine synthetase: Pars_1098.
- L-Glutamine => Ammonia + L-Glutamate. L-Glutamine + H2O <=> L-Glutamate + Ammonia (R00256, EC 3.5.1.2, 6.3.5.5). Catalysed by carbamoyl-phosphate synthase large subunit: Pars_0144; carbamoyl-phosphate synthase small subunit: Pars_0143; phosphoribosylformylglycinamidine synthase subunit PurQ / glutaminase: Pars_2182.
- L-Glutamine => Carbamoyl phosphate. 2 ATP + L-Glutamine + HCO3- + H2O <=> 2 ADP + Orthophosphate + L-Glutamate + Carbamoyl phosphate (R00575, EC 6.3.5.5). Catalysed by carbamoyl-phosphate synthase large subunit: Pars_0144; carbamoyl-phosphate synthase small subunit: Pars_0143.
- 2-Oxoglutaramate => 2-Oxoglutarate. 2-Oxoglutaramate + H2O <=> 2-Oxoglutarate + Ammonia (R00269, EC 3.5.1.3). Catalysed by omega-amidase: Pars_1278.
- L-Glutamine => D-Glucosamine 6-phosphate. L-Glutamine + D-Fructose 6-phosphate <=> L-Glutamate + D-Glucosamine 6-phosphate (R00768, EC 2.6.1.16). Catalysed by glutamine---fructose-6-phosphate transaminase (isomerizing): Pars_1778.
- L-Glutamine => 5-Phosphoribosylamine. 5-Phosphoribosylamine + Diphosphate + L-Glutamate <=> L-Glutamine + 5-Phospho-alpha-D-ribose 1-diphosphate + H2O (R01072, EC 2.4.2.14). Catalysed by amidophosphoribosyltransferase: Pars_2177, Pars_2190.
- 2-Oxosuccinamate => Oxaloacetate. 2-Oxosuccinamate + H2O <=> Oxaloacetate + Ammonia (R00348, EC 3.5.1.3). Catalysed by omega-amidase: Pars_1278.
- L-Aspartate <=> Oxaloacetate. L-Aspartate + 2-Oxoglutarate <=> Oxaloacetate + L-Glutamate (R00355, EC 2.6.1.1). Catalysed by aspartate aminotransferase: Pars_1904, Pars_2040.
- L-Asparagine => L-Aspartate. L-Asparagine + H2O <=> L-Aspartate + Ammonia (R00485, EC 3.5.1.1). Catalysed by L-asparaginase / beta-aspartyl-peptidase: Pars_1892.
- L-Aspartate => N6-(1,2-Dicarboxyethyl)-AMP. GTP + IMP + L-Aspartate <=> GDP + Orthophosphate + N6-(1,2-Dicarboxyethyl)-AMP (R01135, EC 6.3.4.4). Catalysed by adenylosuccinate synthase: Pars_0162.
- N6-(1,2-Dicarboxyethyl)-AMP => Fumarate. N6-(1,2-Dicarboxyethyl)-AMP <=> Fumarate + AMP (R01083, EC 4.3.2.2). Catalysed by adenylosuccinate lyase: Pars_0161.
- L-Aspartate => N-Carbamoyl-L-aspartate. Carbamoyl phosphate + L-Aspartate <=> Orthophosphate + N-Carbamoyl-L-aspartate (R01397, EC 2.1.3.2). Catalysed by aspartate carbamoyltransferase catalytic subunit: Pars_0028; aspartate carbamoyltransferase regulatory subunit: Pars_1694.
- L-Aspartate => N-(L-Arginino)succinate. ATP + L-Citrulline + L-Aspartate <=> AMP + Diphosphate + N-(L-Arginino)succinate (R01954, EC 6.3.4.5). Catalysed by argininosuccinate synthase: Pars_0969.
- N-(L-Arginino)succinate => Fumarate. N-(L-Arginino)succinate <=> Fumarate + L-Arginine (R01086, EC 4.3.2.1). Catalysed by argininosuccinate lyase: Pars_0971.
